Carbohydrate-active enzymes of one genome, by CAZy family (locus or protein name [GenBank protein]).
Glycoside Hydrolases (GH) in 126 proteins; GlycosylTransferases (GT) in 79 proteins; Polysaccharide Lyases (PL) in 4 proteins; Carbohydrate Esterases (CE) in 18 proteins; Auxiliary Activitys (AA) in 4 proteins; Carbohydrate-Binding Modules (CBM) in 115 proteins

GH1 (6): GA0070612_3249 [SCF04191.1]; GA0070612_1744 [SCE86859.1]; GA0070612_3292 [SCF04704.1]; GA0070612_5854 [SCF28389.1]; GA0070612_2744 [SCE98685.1]; GA0070612_4056 [SCF13115.1]
GH2 (1): GA0070612_6264 [SCF31074.1]
GH2+CBM42 (1): GA0070612_4827 [SCF20721.1]
GH3 (4): GA0070612_3881 [SCF11090.1]; GA0070612_0006 [SCE65650.1]; GA0070612_5389 [SCF25203.1]; GA0070612_2728 [SCE98494.1]
GH3+CBM6 (1): GA0070612_0025 [SCE65879.1]
GH5+CBM2 (2): GA0070612_5795 [SCF27982.1]; GA0070612_5967 [SCF29189.1]
GH6+CBM2 (1): GA0070612_0671 [SCE74163.1]
GH9+CBM3+CBM2 (1): GA0070612_5846 [SCF28346.1]
GH10 (1): GA0070612_5657 [SCF26996.1]
GH10+CBM13 (1): GA0070612_5703 [SCF27382.1]
GH10+CBM13+GH62 (1): GA0070612_3458 [SCF06251.1]
GH10+CBM2 (2): GA0070612_4438 [SCF17223.1]; GA0070612_3889 [SCF11176.1]
GH11+CBM2 (1): GA0070612_4908 [SCF21417.1]
GH12+CBM2 (1): GA0070612_0114 [SCE67032.1]
GH13 (5): GA0070612_4620 [SCF18958.1]; GA0070612_1017 [SCE78339.1]; GA0070612_5505 [SCF26038.1]; GA0070612_2251 [SCE92663.1]; GA0070612_2361 [SCE94162.1]
GH15 (6): GA0070612_5426 [SCF25500.1]; GA0070612_5055 [SCF22568.1]; GA0070612_0122 [SCE67133.1]; GA0070612_2435 [SCE95073.1]; GA0070612_3788 [SCF09953.1]; GA0070612_0017 [SCE65778.1]
GH16+CBM13 (1): GA0070612_5611 [SCF26635.1]
GH18 (1): GA0070612_3735 [SCF09304.1]
GH18+CBM13 (1): GA0070612_4429 [SCF17131.1]
GH18+CBM5 (1): GA0070612_5048 [SCF22493.1]
GH20 (1): GA0070612_2593 [SCE96903.1]
GH25 (1): GA0070612_0406 [SCE70944.1]
GH26 (1): GA0070612_5288 [SCF24512.1]
GH27+CBM13 (2): GA0070612_5632 [SCF26795.1]; GA0070612_3199 [SCF03535.1]
GH31 (1): GA0070612_3250 [SCF04206.1]
GH36 (1): GA0070612_5791 [SCF27953.1]
GH39+CBM13 (1): GA0070612_5709 [SCF27425.1]
GH42 (2): GA0070612_3886 [SCF11142.1]; GA0070612_5787 [SCF27926.1]
GH43 (1): GA0070612_3424 [SCF05959.1]
GH43+CBM42 (2): GA0070612_3515 [SCF06870.1]; GA0070612_3563 [SCF07412.1]
GH43+CBM6+CBM22 (1): GA0070612_4439 [SCF17246.1]
GH43+CBM91 (1): GA0070612_3725 [SCF09182.1]
GH44+CBM2 (1): GA0070612_5089 [SCF22919.1]
GH51 (1): GA0070612_3603 [SCF07911.1]
GH53 (1): GA0070612_3511 [SCF06820.1]
GH54+CBM13 (1): GA0070612_4735 [SCF19984.1]
GH55 (1): GA0070612_3911 [SCF11450.1]
GH63 (2): GA0070612_5713 [SCF27458.1]; GA0070612_4771 [SCF20304.1]
GH65 (2): GA0070612_0754 [SCE75227.1]; GA0070612_0999 [SCE78128.1]
GH67 (2): GA0070612_4930 [SCF21613.1]; GA0070612_3887 [SCF11152.1]
GH77 (1): GA0070612_3281 [SCF04565.1]
GH81 (1): GA0070612_4437 [SCF17213.1]
GH87 (1): GA0070612_5586 [SCF26510.1]
GH92+CBM32+CBM32 (1): GA0070612_3676 [SCF08711.1]
GH95 (1): GA0070612_4931 [SCF21628.1]
GH114 (1): GA0070612_6176 [SCF30520.1]
GH128 (2): GA0070612_0682 [SCE74307.1]; GA0070612_3742 [SCF09391.1]
GH133 (1): GA0070612_3260 [SCF04309.1]
GH146+CBMnc (1): GA0070612_4440 [SCF17253.1]
GH176 (5): GA0070612_1723 [SCE86630.1]; GA0070612_2396 [SCE94595.1]; GA0070612_4581 [SCF18646.1]; GA0070612_5559 [SCF26380.1]; GA0070612_6036 [SCF29706.1]
GH184 (11): GA0070612_5460 [SCF25763.1]; GA0070612_4635 [SCF19081.1]; GA0070612_1554 [SCE84649.1]; GA0070612_4283 [SCF15611.1]; GA0070612_2015 [SCE89920.1]; GA0070612_4744 [SCF20062.1]; GA0070612_6086 [SCF29996.1]; GA0070612_4292 [SCF15723.1]; GA0070612_4661 [SCF19330.1]; GA0070612_2546 [SCE96367.1]; GA0070612_4664 [SCF19362.1]
GH195+CBM32+CBM32 (1): GA0070612_3931 [SCF11699.1]
GHnc (6): GA0070612_3100 [SCF02070.1]; GA0070612_4898 [SCF21324.1]; GA0070612_5685 [SCF27223.1]; GA0070612_5093 [SCF22960.1]; GA0070612_3261 [SCF04318.1]; GA0070612_1796 [SCE87496.1]
GHnc+CBM50 (1): GA0070612_4706 [SCF19698.1]
GT1 (4): GA0070612_0055 [SCE66275.1]; GA0070612_5279 (fragment) [SCF24455.1]; GA0070612_4156 [SCF14263.1]; GA0070612_0015 [SCE65754.1]
GT2 (20): GA0070612_5278 [SCF24451.1]; GA0070612_4462 [SCF17519.1]; GA0070612_3925 [SCF11629.1]; GA0070612_0759 [SCE75296.1]; GA0070612_0050 [SCE66206.1]; GA0070612_4219 [SCF14926.1]; GA0070612_3525 [SCF06978.1]; GA0070612_5407 [SCF25352.1]; GA0070612_4410 [SCF16921.1]; GA0070612_1382 [SCE82779.1]; GA0070612_2935 [SCF00574.1]; GA0070612_4464 [SCF17543.1]; GA0070612_4726 [SCF19885.1]; GA0070612_1446 [SCE83448.1]; GA0070612_3761 [SCF09641.1]; GA0070612_3915 [SCF11513.1]; GA0070612_0046 [SCE66155.1]; GA0070612_3922 [SCF11595.1]; GA0070612_0042 [SCE66104.1]; GA0070612_5533 [SCF26212.1]
GT4 (29): GA0070612_0087 (fragment) [SCE66642.1]; GA0070612_4895 [SCF21297.1]; GA0070612_2220 [SCE92330.1]; GA0070612_5494 [SCF25974.1]; GA0070612_5365 [SCF25012.1]; GA0070612_3259 [SCF04297.1]; GA0070612_3983 [SCF12262.1]; GA0070612_4622 [SCF18977.1]; GA0070612_5503 [SCF26025.1]; GA0070612_2760 [SCE98875.1]; GA0070612_0045 [SCE66142.1]; GA0070612_4903 [SCF21367.1]; GA0070612_1447 [SCE83460.1]; GA0070612_5182 [SCF23746.1]; GA0070612_1752 [SCE86952.1]; GA0070612_3924 [SCF11617.1]; GA0070612_4280 [SCF15575.1]; GA0070612_5402 [SCF25312.1]; GA0070612_1359 [SCE82520.1]; GA0070612_0091 [SCE66700.1]; GA0070612_5496 [SCF25988.1]; GA0070612_2166 [SCE91718.1]; GA0070612_3921 [SCF11584.1]; GA0070612_5497 [SCF25993.1]; GA0070612_2891 [SCF00253.1]; GA0070612_4562 [SCF18467.1]; GA0070612_0088 [SCE66656.1]; GA0070612_0037 [SCE66038.1]; GA0070612_0293 [SCE69390.1]
GT9 (3): GA0070612_5398 [SCF25276.1]; GA0070612_5404 (fragment) [SCF25330.1]; GA0070612_0817 [SCE76051.1]
GT20 (2): GA0070612_2436 [SCE95083.1]; GA0070612_2905 [SCF00352.1]
GT26 (1): GA0070612_1168 [SCE80028.1]
GT28 (1): GA0070612_2963 [SCF00816.1]
GT39 (1): GA0070612_0502 [SCE72086.1]
GT51 (5): GA0070612_2287 [SCE93155.1]; GA0070612_3223 [SCF03861.1]; GA0070612_1504 [SCE84084.1]; GA0070612_1264 [SCE81257.1]; GA0070612_2430 [SCE95010.1]
GT81 (1): GA0070612_4561 [SCF18456.1]
GT87 (4): GA0070612_0064 [SCE66351.1]; GA0070612_1284 [SCE81531.1]; GA0070612_6030 [SCF29667.1]; GA0070612_2920 [SCF00467.1]
GT119 (2): GA0070612_2962 [SCF00809.1]; GA0070612_1162 [SCE79960.1]
GT121 (2): GA0070612_4902 [SCF21359.1]; GA0070612_5495 [SCF25981.1]
GTnc (4): GA0070612_0085 [SCE66612.1]; GA0070612_5403 [SCF25319.1]; GA0070612_5546 [SCF26299.1]; GA0070612_0816 [SCE76038.1]
PL1 (2): GA0070612_4096 [SCF13589.1]; GA0070612_5678 [SCF27163.1]
CE1 (1): GA0070612_2842 [SCE99704.1]
CE1+CBM13 (1): GA0070612_3730 [SCF09247.1]
CE1+CBM2 (2): GA0070612_5707 [SCF27409.1]; GA0070612_3888 [SCF11163.1]
CE3+CBM13 (1): GA0070612_0027 [SCE65904.1]
CE3+CBM2 (1): GA0070612_3877 [SCF11040.1]
CE4 (2): GA0070612_1030 [SCE78484.1]; GA0070612_1715 [SCE86536.1]
CE4+CBM2 (1): GA0070612_4821 [SCF20680.1]
CE7 (1): GA0070612_3879 [SCF11065.1]
CE9 (1): GA0070612_1657 [SCE85834.1]
CE14 (3): GA0070612_5656 [SCF26987.1]; GA0070612_2106 [SCE91001.1]; GA0070612_0320 [SCE69760.1]
CEnc+CBM13 (2): GA0070612_3513 [SCF06847.1]; GA0070612_3512 [SCF06831.1]
CEnc+CBM2 (1): GA0070612_0672 [SCE74176.1]
AA10 (1): GA0070612_3459 [SCF06262.1]
AA10+CBM12 (1): GA0070612_5891 [SCF28613.1]
AA10+CBM2 (2): GA0070612_5895 [SCF28637.1]; GA0070612_3196 [SCF03497.1]
CBM2 (8): GA0070612_5720 [SCF27498.1]; GA0070612_3891 [SCF11197.1]; GA0070612_3699 [SCF08921.1]; GA0070612_1829 [SCE87913.1]; GA0070612_5588 [SCF26519.1]; GA0070612_4029 [SCF12777.1]; GA0070612_3677 [SCF08723.1]; GA0070612_3510 [SCF06808.1]
CBM2+GH18 (2): GA0070612_2923 [SCF00488.1]; GA0070612_2248 [SCE92627.1]
CBM2+GH30 (1): GA0070612_3618 [SCF08082.1]
CBM2+GH48 (1): GA0070612_3293 [SCF04716.1]
CBM2+GH6 (1): GA0070612_2340 [SCE93888.1]
CBM2+GH62 (1): GA0070612_4916 [SCF21485.1]
CBM2+PL1 (1): GA0070612_5968 [SCF29198.1]
CBM2+PL11 (1): GA0070612_3064 [SCF01770.1]
CBM3 (1): GA0070612_0165 [SCE67706.1]
CBM4+GH9 (1): GA0070612_5046 [SCF22474.1]
CBM4+GH9+CBM2 (1): GA0070612_5445 [SCF25646.1]
CBM5+CBM12+GH19 (1): GA0070612_4820 [SCF20675.1]
CBM6 (2): GA0070612_4025 [SCF12737.1]; GA0070612_4589 [SCF18716.1]
CBM6+CBM13 (3): GA0070612_5692 [SCF27285.1]; GA0070612_2628 [SCE97385.1]; GA0070612_2627 [SCE97370.1]
CBM6+CBM32+CBM32 (1): GA0070612_3709 [SCF09008.1]
CBM6+CBM92 (1): GA0070612_4492 [SCF17847.1]
CBM6+CBMnc+CBMnc (1): GA0070612_1953 [SCE89187.1]
CBM12+GH18 (1): GA0070612_5067 [SCF22694.1]
CBM13 (8): GA0070612_3562 [SCF07398.1]; GA0070612_5339 (fragment) [SCF24823.1]; GA0070612_3516 [SCF06878.1]; GA0070612_0195 [SCE68114.1]; GA0070612_4733 [SCF19963.1]; GA0070612_3970 [SCF12109.1]; GA0070612_1379 [SCE82749.1]; GA0070612_3457 [SCF06241.1]
CBM13+CEnc (1): GA0070612_5702 [SCF27373.1]
CBM13+GH141 (2): GA0070612_0024 [SCE65869.1]; GA0070612_5686 [SCF27230.1]
CBM13+GH43+CBM91 (1): GA0070612_5634 [SCF26815.1]
CBM13+GH46 (1): GA0070612_3723 [SCF09160.1]
CBM13+GH54 (1): GA0070612_5708 [SCF27416.1]
CBM13+GH62 (1): GA0070612_1407 [SCE83032.1]
CBM32 (1): GA0070612_4882 [SCF21189.1]
CBM32+CBM32 (1): GA0070612_2704 [SCE98266.1]
CBM32+CBM32+CBMnc+GH2 (1): GA0070612_3821 [SCF10387.1]
CBM32+CBM32+GH87 (2): GA0070612_6114 [SCF30157.1]; GA0070612_1016 [SCE78325.1]
CBM32+GH55 (1): GA0070612_4061 [SCF13184.1]
CBM32+GH92+CBMnc (1): GA0070612_4819 [SCF20666.1]
CBM35 (1): GA0070612_3355 [SCF05297.1]
CBM35+CBM35+GH31 (1): GA0070612_2795 [SCE99235.1]
CBM42+GH43 (1): GA0070612_3514 [SCF06856.1]
CBM48+GH13 (3): GA0070612_4619 [SCF18950.1]; GA0070612_4621 [SCF18967.1]; GA0070612_5506 [SCF26043.1]
CBM63 (2): GA0070612_0078 [SCE66520.1]; GA0070612_2801 [SCE99293.1]
CBM92 (1): GA0070612_4491 [SCF17836.1]
CBMnc (2): GA0070612_6107 [SCF30121.1]; GA0070612_5627 [SCF26749.1]

This is Micromonospora chokoriensis DSM 45160.